One subsystem of EMBL GEMs Saccharomonospora viridis DSM 43017, a genome-scale metabolic model of Saccharomonospora viridis DSM 43017: 72 reactions and 63 genes.
The model file names no subsystems; reactions are grouped by the subsystem or pathway that their identifiers have in BiGG, VMH, KEGG or MetaCyc, so a group may be only a fragment of its pathway.

- H+ [extracellular space] + 2-Phosphoglycolate [extracellular space] ⇌ 2-Phosphoglycolate [cytosol] + H+ [cytosol]. 2 Phosphoglycolate transport inout via proton symport, no gene assigned.
- Phosphoenolpyruvate [cytosol] + N-Acetyl-D-glucosamine [extracellular space] → N-Acetyl-D-glucosamine 6-phosphate [cytosol] + Pyruvate [cytosol]. N-Acetyl-D-glucosamine transport via PEP:Pyr PTS, encoded by WP_015785887.1 and WP_015785888.1 and WP_015788204.1.
- Acetyl-cystine-bimane [cytosol] ⇌ Acetyl-cystine-bimane [extracellular space]. ACYSBMNt, no gene assigned.
- Adenosine [extracellular space] + H+ [extracellular space] → Adenosine [cytosol] + H+ [cytosol]. Adenosine transport in via proton symport, encoded by WP_015786139.1.
- Putrescine [cytosol] + Agmatine [periplasm] ⇌ Agmatine [cytosol] + Putrescine [periplasm]. Agmatine/putrescine antiporter (periplasm), no gene assigned.
- L-Asparagine [extracellular space] + H+ [extracellular space] ⇌ L-Asparagine [cytosol] + H+ [cytosol]. L asparagine reversible transport via proton symport, encoded by WP_015786401.1.
- Bimane [cytosol] ⇌ Bimane [extracellular space]. BMNt, no gene assigned.
- ATP [cytosol] + Cadmium [cytosol] + H2O [cytosol] → ADP [cytosol] + H+ [cytosol] + Phosphate [cytosol] + Cadmium [extracellular space]. Cadmium transport out via ABC system (EC 3.6.3.46), encoded by WP_015786295.1.
- Cadmium [cytosol] + H+ [extracellular space] + Potassium [extracellular space] → H+ [cytosol] + Potassium [cytosol] + Cadmium [extracellular space]. Cadminum transport out via antiport, encoded by WP_015787291.1.
- ATP [cytosol] + H2O [cytosol] + Choline sulfate [extracellular space] → ADP [cytosol] + H+ [cytosol] + Phosphate [cytosol] + Choline sulfate [cytosol]. Choline sulfate transport in via ABC system, no gene assigned.
- Citrate [extracellular space] + H+ [extracellular space] + Nickel [extracellular space] → Citrate [cytosol] + H+ [cytosol] + Nickel [cytosol]. Citrate transport in via Ni complex, no gene assigned.
- Calcium [extracellular space] + Citrate [extracellular space] + H+ [extracellular space] → Calcium [cytosol] + Citrate [cytosol] + H+ [cytosol]. Citrate transport in via Ca complex, encoded by WP_041322696.1.
- Co2+ [cytosol] ⇌ Co2+ [extracellular space]. Cobalt (Co+2) transport via diffusion (extracellular to cytoplasm), encoded by WP_012796154.1.
- Cytosine [extracellular space] + H+ [extracellular space] → Cytosine [cytosol] + H+ [cytosol]. Cytosine transport in via proton symport, encoded by WP_015786139.1.
- Cytidine [extracellular space] + H+ [extracellular space] → Cytidine [cytosol] + H+ [cytosol]. Cytidine transport in via proton symport, no gene assigned.
- H+ [extracellular space] + Diacetyl [cytosol] → H+ [cytosol] + Diacetyl [extracellular space]. Diacetyl transport out via proton antiport, no gene assigned.
- D-Alanine [extracellular space] + H+ [extracellular space] ⇌ D-Alanine [cytosol] + H+ [cytosol]. D-alanine transport via proton symport, encoded by WP_015786206.1 or WP_015786491.1.
- H+ [extracellular space] + D-Serine [extracellular space] ⇌ H+ [cytosol] + D-Serine [cytosol]. D-serine transport via proton symport, encoded by WP_015786206.1.
- ATP [cytosol] + H2O [cytosol] + Fe2+ [extracellular space] → ADP [cytosol] + Fe2+ [cytosol] + H+ [cytosol] + Phosphate [cytosol]. Iron (II) transport via ABC system, encoded by WP_015785616.1.
- ATP [cytosol] + H2O [cytosol] + Fe3+ [extracellular space] → ADP [cytosol] + Fe3+ [cytosol] + H+ [cytosol] + Phosphate [cytosol]. Iron (III) transport via ABC system (EC 3.6.3.30), encoded by (WP_015785958.1 and WP_015786103.1 and WP_015786453.1) or (WP_015785958.1 and WP_015786103.1 and WP_015787099.1) or (WP_015786103.1 and WP_015786453.1 and WP_015786455.1) or (WP_015786103.1 and WP_015786455.1 and WP_015787099.1).
- Fumarate [extracellular space] + H+ [extracellular space] ⇌ Fumarate [cytosol] + H+ [cytosol]. Fumarate reversible transport via symport, encoded by WP_041322855.1.
- D-Galactose [extracellular space] + H+ [extracellular space] → D-Galactose [cytosol] + H+ [cytosol]. D galactose transport in via proton symport, encoded by WP_012796280.1.
- ATP [cytosol] + H2O [cytosol] + D-Glucose [extracellular space] → ADP [cytosol] + D-Glucose [cytosol] + H+ [cytosol] + Phosphate [cytosol]. D-glucose transport via ABC system (EC 3.6.3.17), encoded by WP_012796150.1 and WP_012796151.1 and WP_012796152.1.
- H+ [extracellular space] + D Gluconate [extracellular space] → H+ [cytosol] + D Gluconate [cytosol]. D gluconate transport via proton symport, encoded by WP_015786726.1 or WP_015787166.1.
- D-Gluconate [extracellular space] + H+ [extracellular space] ⇌ D-Gluconate [cytosol] + H+ [cytosol]. D-gluconate transport via proton symport, reversible, encoded by WP_015786726.1.
- ATP [cytosol] + H2O [cytosol] + L-Glutamine [extracellular space] → ADP [cytosol] + L-Glutamine [cytosol] + H+ [cytosol] + Phosphate [cytosol]. L-glutamine transport via ABC system (EC 3.6.3.21), encoded by (WP_015787236.1 and WP_015787238.1 and WP_015788135.1) or (WP_015787063.1 and WP_015787065.1 and WP_015787066.1 and WP_015787976.1).
- ATP [cytosol] + H2O [cytosol] + L-Glutamate [extracellular space] → ADP [cytosol] + L-Glutamate [cytosol] + H+ [cytosol] + Phosphate [cytosol]. L-glutamate transport via ABC system (EC 3.6.3.21), encoded by WP_015787232.1 and WP_015788133.1.
- ATP [cytosol] + H2O [cytosol] + Beta-1,3/1,4-glucan (Barley, n=6, Glc beta1->3,4 Glc) [extracellular space] → ADP [cytosol] + H+ [cytosol] + Phosphate [cytosol] + Beta-1,3/1,4-glucan (Barley, n=6, Glc beta1->3,4 Glc) [cytosol]. Glucan transport via ATP transporter, no gene assigned.
- ATP [cytosol] + H2O [cytosol] + Beta-1,3/1,4-glucan (Barley, n=4, Glc beta1->3,4 Glc) [extracellular space] → ADP [cytosol] + H+ [cytosol] + Phosphate [cytosol] + Beta-1,3/1,4-glucan (Barley, n=4, Glc beta1->3,4 Glc) [cytosol]. Glucan transport via ATP transporter, no gene assigned.
- ATP [cytosol] + H2O [cytosol] + Glycine betaine [extracellular space] → ADP [cytosol] + Glycine betaine [cytosol] + H+ [cytosol] + Phosphate [cytosol]. Glycine betaine transport via ABC system, encoded by WP_012795632.1 and WP_012795633.1 and WP_012795634.1.
- Glycine betaine [extracellular space] + H+ [extracellular space] ⇌ Glycine betaine [cytosol] + H+ [cytosol]. Glycine betaine transport via proton symport, reversible, encoded by WP_012795581.1 or WP_012795622.1 or WP_015785753.1.
- Glycogen [extracellular space] → Glycogen [cytosol]. Glycogen transport in, no gene assigned.
- H+ [periplasm] + Hexadecanoate (n-C16:0) [periplasm] → H+ [cytosol] + Hexadecanoate (n-C16:0) [cytosol]. Hexadecanoate transport via proton symport, encoded by WP_012796193.1.
- ATP [cytosol] + H2O [cytosol] + Hexanesulfonate [extracellular space] → ADP [cytosol] + H+ [cytosol] + Phosphate [cytosol] + Hexanesulfonate [cytosol]. Hexanesulfonate transport via ABC system, no gene assigned.
- Hg2+ [extracellular space] ⇌ Hg2+ [cytosol]. Mercury transport, encoded by WP_015787935.1.
- H+ [extracellular space] + L-Histidine [extracellular space] ⇌ H+ [cytosol] + L-Histidine [cytosol]. L histidine reversible transport via proton symport, encoded by WP_015786005.1 or WP_015786678.1.
- H+ [extracellular space] + Inosine [extracellular space] → H+ [cytosol] + Inosine [cytosol]. Inosine transport in via proton symport, encoded by WP_015786139.1.
- H+ [extracellular space] + Myo-Inositol [extracellular space] ⇌ H+ [cytosol] + Myo-Inositol [cytosol]. Inositol transport in via proton symport, no gene assigned.
- L-Lactate [cytosol] + H+ [extracellular space] → H+ [cytosol] + L-Lactate [extracellular space]. L LACt3, encoded by WP_015786967.1.
- ATP [cytosol] + H2O [cytosol] + Laminaribiose [extracellular space] → ADP [cytosol] + H+ [cytosol] + Phosphate [cytosol] + Laminaribiose [cytosol]. Laminoribiose transport via ABC-transporter, no gene assigned.
- L-Lysine [cytosol] + H+ [extracellular space] → H+ [cytosol] + L-Lysine [extracellular space]. L lysine transport out via proton antiport reversible, encoded by WP_015787240.1.
- H+ [extracellular space] + D-Malate [extracellular space] → H+ [cytosol] + D-Malate [cytosol]. D malate transport in via proton symport, no gene assigned.
- H+ [extracellular space] + L-Malate [extracellular space] ⇌ H+ [cytosol] + L-Malate [cytosol]. L malate reversible transport via proton symport, encoded by WP_041322855.1.
- ATP [cytosol] + H2O [cytosol] + Maltose [extracellular space] → ADP [cytosol] + H+ [cytosol] + Maltose [cytosol] + Phosphate [cytosol]. Maltose transport via ABC system (EC 3.6.3.19), encoded by WP_012796150.1 and WP_012796151.1 and WP_012796152.1.
- ATP [cytosol] + H2O [cytosol] + Maltoheptaose [extracellular space] → ADP [cytosol] + H+ [cytosol] + Maltoheptaose [cytosol] + Phosphate [cytosol]. MALTHPabc, encoded by WP_012796150.1 and WP_012796151.1 and WP_012796152.1.
- ATP [cytosol] + H2O [cytosol] + Mannotetraose [extracellular space] → ADP [cytosol] + H+ [cytosol] + Phosphate [cytosol] + Mannotetraose [cytosol]. Mannotetraose transport via ABC transporter, no gene assigned.
- ATP [cytosol] + H2O [cytosol] + L-Methionine [extracellular space] → ADP [cytosol] + H+ [cytosol] + L-Methionine [cytosol] + Phosphate [cytosol]. L-methionine transport via ABC system, encoded by WP_015786665.1 and WP_015786666.1 and WP_015786667.1.
- Magnesium [extracellular space] → Magnesium [cytosol]. Magnesium transport in/out via permease (no H+), encoded by WP_012796154.1 or WP_015787585.1.
- ATP [cytosol] + H2O [cytosol] + Mn2+ [extracellular space] → ADP [cytosol] + H+ [cytosol] + Mn2+ [cytosol] + Phosphate [cytosol]. Manganese transport via ABC system (EC 3.6.3.35), encoded by WP_012795850.1 and WP_012795851.1 and WP_012795852.1 and WP_041322461.1.
- H+ [extracellular space] + Mn2+ [extracellular space] → H+ [cytosol] + Mn2+ [cytosol]. Manganese transport in via proton symport, encoded by WP_015788155.1.
- Sodium [cytosol] + 2 H+ [extracellular space] → 2 H+ [cytosol] + Sodium [extracellular space]. Sodium proton antiporter (H:NA is 2), encoded by WP_015785580.1.
- H+ [periplasm] + Undecaprenyl diphosphate galactose-rhamnose-mannose-abequose-acetyl [cytosol] → H+ [cytosol] + Undecaprenyl diphosphate galactose-rhamnose-mannose-abequose-acetyl [periplasm]. O-antigen unit (O5) translocase, no gene assigned.
- Undecaprenyl diphosphate galactose-rhamnose-mannose-abequose-acetyl [periplasm] → Undecaprenyl diphosphate galactose-rhamnose-mannose-abequose-acetyl [extracellular space]. O-antigen unit (O5) translocase, no gene assigned.
- Phthiocerol dimycocerosate A (Mtb) [cytosol] → Phthiocerol dimycocerosate A (Mtb) [extracellular space]. Pdima translocase, encoded by WP_012796060.1.
- ATP [cytosol] + H2O [cytosol] + Phosphate [extracellular space] → ADP [cytosol] + H+ [cytosol] + 2 Phosphate [cytosol]. Phosphate transport via ABC system (EC 3.6.3.27), encoded by WP_015788018.1.
- ATP [cytosol] + H2O [cytosol] + L-Proline [extracellular space] → ADP [cytosol] + H+ [cytosol] + Phosphate [cytosol] + L-Proline [cytosol]. L-proline transport via ABC system, encoded by WP_012795632.1 and WP_012795633.1 and WP_012795634.1.
- ATP [cytosol] + H2O [cytosol] + D-Ribose [extracellular space] → ADP [cytosol] + H+ [cytosol] + Phosphate [cytosol] + D-Ribose [cytosol]. D-ribose transport via ABC system (EC 3.6.3.17), encoded by WP_012796150.1 and WP_012796151.1 and WP_012796152.1.
- H+ [extracellular space] + Shikimate [extracellular space] ⇌ H+ [cytosol] + Shikimate [cytosol]. SKMt2, encoded by WP_015786243.1.
- H+ [extracellular space] + Sulfate [extracellular space] → H+ [cytosol] + Sulfate [cytosol]. Sulfate transport in via proton symport, encoded by WP_015786282.1.
- Sulfur [extracellular space] ⇌ Sulfur [cytosol]. Sulfur diffusion, spontaneous (no gene).
- Succinate [cytosol] + L-tartrate [extracellular space] ⇌ L-tartrate [cytosol] + Succinate [extracellular space]. Tartrate/succinate antiporter, no gene assigned.
- H+ [extracellular space] + L-Threonine [extracellular space] ⇌ H+ [cytosol] + L-Threonine [cytosol]. L threonine reversible transport via proton symport, encoded by WP_037310180.1.
- ATP [cytosol] + H2O [cytosol] + Trehalose [extracellular space] → ADP [cytosol] + H+ [cytosol] + Phosphate [cytosol] + Trehalose [cytosol]. Trehalose  transport via ABC system, encoded by WP_012796150.1 and WP_012796151.1 and WP_012796152.1.
- H+ [extracellular space] + Uracil [extracellular space] → H+ [cytosol] + Uracil [cytosol]. Uracil transport in via proton symport, encoded by WP_015786415.1.
- ATP [cytosol] + H2O [cytosol] + Xylotriose [extracellular space] → ADP [cytosol] + H+ [cytosol] + Phosphate [cytosol] + Xylotriose [cytosol]. Xylotriose ABC transport, no gene assigned.
- ATP [cytosol] + H2O [cytosol] + D-Xylose [extracellular space] → ADP [cytosol] + H+ [cytosol] + Phosphate [cytosol] + D-Xylose [cytosol]. D-xylose transport via ABC system, encoded by WP_012796150.1 and WP_012796151.1 and WP_012796152.1.
- ATP [cytosol] + H2O [cytosol] + Xylan (4 backbone units, 1 glcur side chain) [extracellular space] → ADP [cytosol] + H+ [cytosol] + Phosphate [cytosol] + Xylan (4 backbone units, 1 glcur side chain) [cytosol]. Oligo-xylan ABC transport, no gene assigned.
- ATP [cytosol] + H2O [cytosol] + Xylobiose [extracellular space] → ADP [cytosol] + H+ [cytosol] + Phosphate [cytosol] + Xylobiose [cytosol]. Xylobiose ABC transport, no gene assigned.
- Citrate [extracellular space] + H+ [extracellular space] + Zinc [extracellular space] → Citrate [cytosol] + H+ [cytosol] + Zinc [cytosol]. Citrate transport in via Zn complex, no gene assigned.
- Zinc [cytosol] + H+ [extracellular space] + Potassium [extracellular space] → H+ [cytosol] + Potassium [cytosol] + Zinc [extracellular space]. Zinc transport out via antiport, encoded by WP_015787291.1.
- ATP [cytosol] + H2O [cytosol] + Cu2+ [extracellular space] → ADP [cytosol] + Cu2+ [cytosol] + H+ [cytosol] + Phosphate [cytosol]. Copper transport via ABC system (EC 3.6.3.4), encoded by WP_015787934.1.
- ATP [cytosol] + Cu2+ [cytosol] + H2O [cytosol] → ADP [cytosol] + H+ [cytosol] + Phosphate [cytosol] + Cu2+ [extracellular space]. Copper export via ATPase (EC 3.6.3.4), encoded by WP_012795582.1 or WP_015787934.1.

Subsystem: Transport